IMP biosynthesis via de novo pathway in Octadecabacter temperatus

Class: Purine metabolism. Proteins placed by automatic annotation (unreviewed entries).

Sub-pathway: IMP from 5-formamido-1-(5-phospho-D-ribosyl)imidazole-4-carboxamide
Step 1 of 1: IMP cyclohydrolase (EC 3.5.4.10); phosphoribosylaminoimidazolecarboxamide formyltransferase (EC 2.1.2.3). Genes: purH (OSB_30040, A0A0K0Y9C4)
  IMP + H2O = 5-formamido-1-(5-phospho-D-ribosyl)imidazole-4-carboxamide [RHEA:18445]
  (6R)-10-formyltetrahydrofolate + 5-amino-1-(5-phospho-beta-D-ribosyl)imidazole-4-carboxamide = 5-formamido-1-(5-phospho-D-ribosyl)imidazole-4-carboxamide + (6S)-5,6,7,8-tetrahydrofolate [RHEA:22192]

Sub-pathway: N(1)-(5-phospho-D-ribosyl)glycinamide from 5-phospho-alpha-D-ribose 1-diphosphate
Step 1 of 2: amidophosphoribosyltransferase (EC 2.4.2.14). Genes: purF (OSB_20300, A0A0K0Y6H3)
  5-phospho-beta-D-ribosylamine + L-glutamate + diphosphate = 5-phospho-alpha-D-ribose 1-diphosphate + L-glutamine + H2O [RHEA:14905]
Step 2 of 2: phosphoribosylamine--glycine ligase (EC 6.3.4.13). Genes: purD (OSB_09490, A0A0K0Y3Q0)
  5-phospho-beta-D-ribosylamine + glycine + ATP = N(1)-(5-phospho-beta-D-ribosyl)glycinamide + ADP + phosphate + H(+) [RHEA:17453]

Sub-pathway: N(2)-formyl-N(1)-(5-phospho-D-ribosyl)glycinamide from N(1)-(5-phospho-D-ribosyl)glycinamide (10-formyl THF route)
Step 1 of 1: phosphoribosylglycinamide formyltransferase 1 (EC 2.1.2.2). Genes: purN (OSB_17840, A0A0K0Y5U2)
  N(1)-(5-phospho-beta-D-ribosyl)glycinamide + (6R)-10-formyltetrahydrofolate = N(2)-formyl-N(1)-(5-phospho-beta-D-ribosyl)glycinamide + (6S)-5,6,7,8-tetrahydrofolate + H(+) [RHEA:15053]

Sub-pathway: 5-amino-1-(5-phospho-D-ribosyl)imidazole from N(2)-formyl-N(1)-(5-phospho-D-ribosyl)glycinamide
Step 1 of 2: phosphoribosylformylglycinamidine synthase (EC 6.3.5.3). Genes: purL (OSB_16810, A0A0K0Y5J2), purS (OSB_17720, A0A0K0Y655)
  N(2)-formyl-N(1)-(5-phospho-beta-D-ribosyl)glycinamide + L-glutamine + ATP + H2O = 2-formamido-N(1)-(5-O-phospho-beta-D-ribosyl)acetamidine + L-glutamate + ADP + phosphate + H(+) [RHEA:17129]
Step 1 of 2: phosphoribosylformylglycinamidine synthase (EC 6.3.5.3); glutaminase (EC 3.5.1.2). Genes: purQ (OSB_17710, A0A0K0Y5Z6)
  N(2)-formyl-N(1)-(5-phospho-beta-D-ribosyl)glycinamide + L-glutamine + ATP + H2O = 2-formamido-N(1)-(5-O-phospho-beta-D-ribosyl)acetamidine + L-glutamate + ADP + phosphate + H(+) [RHEA:17129]
  L-glutamine + H2O = L-glutamate + NH4(+) [RHEA:15889]
Step 2 of 2: phosphoribosylformylglycinamidine cyclo-ligase (EC 6.3.3.1). Genes: purM (OSB_17850, A0A0K0Y5X7)
  2-formamido-N(1)-(5-O-phospho-beta-D-ribosyl)acetamidine + ATP = 5-amino-1-(5-phospho-beta-D-ribosyl)imidazole + ADP + phosphate + H(+) [RHEA:23032]

Sub-pathway: 5-amino-1-(5-phospho-D-ribosyl)imidazole-4-carboxylate from 5-amino-1-(5-phospho-D-ribosyl)imidazole (N5-CAIR route)
Step 1 of 2: 5-(carboxyamino)imidazole ribonucleotide synthase (EC 6.3.4.18). Genes: purK (OSB_06710, A0A0K0Y2Z7)
  5-amino-1-(5-phospho-beta-D-ribosyl)imidazole + hydrogencarbonate + ATP = 5-carboxyamino-1-(5-phospho-D-ribosyl)imidazole + ADP + phosphate + 2 H(+) [RHEA:19317]
Step 2 of 2: 5-(carboxyamino)imidazole ribonucleotide mutase (EC 5.4.99.18). Genes: purE (OSB_06720, A0A0K0Y2S4)
  5-carboxyamino-1-(5-phospho-D-ribosyl)imidazole + H(+) = 5-amino-1-(5-phospho-D-ribosyl)imidazole-4-carboxylate [RHEA:13193]

Sub-pathway: 5-amino-1-(5-phospho-D-ribosyl)imidazole-4-carboxamide from 5-amino-1-(5-phospho-D-ribosyl)imidazole-4-carboxylate
Step 1 of 2: phosphoribosylaminoimidazolesuccinocarboxamide synthase (EC 6.3.2.6). Genes: purC (OSB_17730, A0A0K0Y5Q3)
  5-amino-1-(5-phospho-D-ribosyl)imidazole-4-carboxylate + L-aspartate + ATP = (2S)-2-[5-amino-1-(5-phospho-beta-D-ribosyl)imidazole-4-carboxamido]succinate + ADP + phosphate + 2 H(+) [RHEA:22628]
Step 2 of 2: adenylosuccinate lyase (EC 4.3.2.2). Genes: purB (OSB_19830, A0A0K0Y6P5)
  (2S)-2-[5-amino-1-(5-phospho-beta-D-ribosyl)imidazole-4-carboxamido]succinate = 5-amino-1-(5-phospho-beta-D-ribosyl)imidazole-4-carboxamide + fumarate [RHEA:23920]
  N(6)-(1,2-dicarboxyethyl)-AMP = fumarate + AMP [RHEA:16853]

Sub-pathway: formate from 10-formyl-5,6,7,8-tetrahydrofolate
Step 1 of 1: formyltetrahydrofolate deformylase (EC 3.5.1.10). Genes: purU (OSB_29640, A0A0K0Y9E2)
  (6R)-10-formyltetrahydrofolate + H2O = (6S)-5,6,7,8-tetrahydrofolate + formate + H(+) [RHEA:19833]
